Target: Rhno1-ps2
Organism: Rattus norvegicus (translated from human by orthology)
Identifier: A0A8I6ACD6

Regulation collected from pathway and interaction resources:
- A6J4J4 acts on Rhno1-ps2 [SPIKE; PMID 17525332]